Motor proteins - Plasmodium cynomolgi
KEGG pathway pcy04814
Organism: Plasmodium cynomolgi (Eukaryotes > Protists > Alveolates > Apicomplexans)
Projected from a reference pathway through KEGG orthologs, so not all of it need apply to this organism.
Class: Cellular Processes > Cell motility

[Genes]
  PCYB_022480: dynein heavy chain [K10413]
  PCYB_061460: cytoplasmic dynein intermediate chain [K10415]
  PCYB_071430: hypothetical protein [K10416]
  PCYB_022470: dynein light chain [K10418]
  PCYB_144020: dynein light chain 1 [K10418]
  PCYB_061440: roadblock/LC7 family member [K10419]
  PCYB_073510: cytoplasmic dynein light chain [K10420]
  PCYB_061740: dynein heavy chain [K10408]
  PCYB_071310: hypothetical protein [K10408]
  PCYB_092890: dynein heavy chain [K10408]
  PCYB_133210: dynein-associated protein [K11143]
  PCYB_063150: hypothetical protein [K24722]
  PCYB_133640: dynein-associated protein [K10410]
  PCYB_051870: dynein light chain 1 [K10411]
  PCYB_042580: dynein light polypeptide 4 axonemal [K10412]
  PCYB_032730: dynactin 4 [K10427]
  PCYB_022010: actin [K16575]
  PCYB_101320: F-actin capping protein alpha subunit [K10364]
  PCYB_102420: f-actin capping protein beta subunit [K10365]
  PCYB_053570: tubulin alpha chain [K07374]
  PCYB_071150: tubulin alpha chain [K07374]
  PCYB_081800: tubulin beta chain [K07375]
  PCYB_012320: tubulin gamma chain [K10389]
  PCYB_127850: tubulin [K10391]
  PCYB_083220: kinesin-related motor protein [K10398]
  PCYB_021340: kinesin [K26157]
  PCYB_122100: myosin
  PCYB_134420: actin II [K10355]
  PCYB_147060: actin [K10355]
